AGORA2 Klebsiella michiganensis 10 5242: Cell wall biosynthesis
Organism: Klebsiella michiganensis 10 5242
47 reactions and 25 genes.
Reactions are grouped by the subsystem they have in other AGORA2 strains.

1. Ethanolamine ammonia-lyase, EC 4.3.1.7
   Ethanolamine → Acetaldehyde + Ammonium  (cytoplasm)
   Genes: Klebsiella_michiganensis_10_5242__.RAST.CDS.117 or Klebsiella_michiganensis_10_5242__.RAST.CDS.2915 or Klebsiella_michiganensis_10_5242__.RAST.CDS.116 or Klebsiella_michiganensis_10_5242__.RAST.CDS.2914
   Rhea 15316; KEGG R00749; MetaNetX MNXR97968

2. glucosamine-1-phosphate N-acetyltransferase, EC 2.3.1.157
   Acetyl-CoA + D-Glucosamine 1-phosphate → N-Acetyl-D-glucosamine 1-phosphate + Coenzyme A + proton  (cytoplasm)
   Genes: Klebsiella_michiganensis_10_5242__.RAST.CDS.4420 and Klebsiella_michiganensis_10_5242__.RAST.CDS.4420
   MetaNetX MNXR2417

3. glutamine synthetase (uaaAgld), EC 6.3.1.2
   ATP + Ammonium + Undecaprenyl-diphospho-N-acetylmuramoyl-(N-acetylglucosamine)-L-alanyl-D-glutamyl-L-lysyl-D-alanyl-D-alanine → ADP + proton + hydrogenphosphate + Undecaprenyl-diphospho-N-acetylmuramoyl-(N-acetylglucosamine)-L-alanyl-D-glutaminyl-L-lysyl-D-alanyl-D-alanine  (cytoplasm)
   Genes: Klebsiella_michiganensis_10_5242__.RAST.CDS.4463
   MetaNetX MNXR83019

4. Hexadecanoyl(palmitoyl)-glycerol-3-phosphate O-acyltransferase
   Glycerol 3-phosphate + fa6coa,Iso-C16:0 CoA Isohexadecanoyl-CoA ⇌ 1-hexadecanoyl-sn-glycerol 3-phosphate + Coenzyme A  (cytoplasm)
   Genes: Klebsiella_michiganensis_10_5242__.RAST.CDS.4749 or (Klebsiella_michiganensis_10_5242__.RAST.CDS.3671 and Klebsiella_michiganensis_10_5242__.RAST.CDS.1136)
   MetaNetX MNXR80496

5. phosphoglucosamine mutase, EC 5.4.2.10
   D-Glucosamine 1-phosphate ⇌ D-Glucosamine 6-phosphate  (cytoplasm)
   Genes: Klebsiella_michiganensis_10_5242__.RAST.CDS.3826
   MetaNetX MNXR4183

6. Polyglycerol-phosphate alpha-glucosyltransferase
   Prenol-45n teichoic acid + 45 UDPglucose ⇌ 45 proton + Prenol-45n teichoic acid-glucose substituted + 45 UDP  (cytoplasm)
   Genes: Klebsiella_michiganensis_10_5242__.RAST.CDS.939
   MetaNetX MNXR80491

7. Teichoic acid glucose substituted export
   Peptidoglycan polymer (n-1 subunits) + Prenol-45n teichoic acid-glucose substituted ⇌ glycerol teichoic acid (n=45), linked, glucose substituted + Undecaprenyl phosphate  (cytoplasm)
   Genes: Klebsiella_michiganensis_10_5242__.RAST.CDS.2559 and unknown gene
   MetaNetX MNXR28653

8. UDP-N-acetylglucosamine:undecaprenylphosphate N-acetylglucosamine -1-phosphate transferase, EC 2.7.8.33
   UDP-N-acetyl-alpha-D-glucosamine(2-) + Undecaprenyl phosphate → UMP + Undecaprenyl diphospho N-acetyl-glucosamine  (cytoplasm)
   Genes: Klebsiella_michiganensis_10_5242__.RAST.CDS.4603
   MetaNetX MNXR81467

9. phospho-N-acetylmuramoyl-pentapeptide-transferase (gamma-glutamate), EC 2.7.8.13
   UDP-N-acetylmuramoyl-L-alanyl-gamma-D-glutamyl-L-lysyl-D-alanyl-D-alanine + Undecaprenyl phosphate → Undecaprenyl-diphospho-N-acetylmuramoyl-L-alanyl-gamma-D-glutamyl-L-lysyl-D-alanyl-D-alanine + UMP  (cytoplasm)
   Genes: Klebsiella_michiganensis_10_5242__.RAST.CDS.5271
   MetaNetX MNXR55822

10. UDP-N-acetylglucosamine-N-acetylmuramyl-(pentapeptide)pyrophosphoryl-undecaprenol N-acetylglucosamine transferase, EC 2.4.1.227
   Undecaprenyl-diphospho-N-acetylmuramoyl-L-alanyl-gamma-D-glutamyl-L-lysyl-D-alanyl-D-alanine + UDP-N-acetyl-alpha-D-glucosamine(2-) → proton + Undecaprenyl-diphospho-N-acetylmuramoyl-(N-acetylglucosamine)-L-alanyl-gamma-D-glutamyl-L-lysyl-D-alanyl-D-alanine + UDP  (cytoplasm)
   Genes: Klebsiella_michiganensis_10_5242__.RAST.CDS.5274
   MetaNetX MNXR55984

11. glutamine synthetase (uaaGgla), EC 6.3.1.2
   ATP + Ammonium + Undecaprenyl-diphospho-N-acetylmuramoyl-(N-acetylglucosamine)-L-alanyl-gamma-D-glutamyl-L-lysyl-D-alanyl-D-alanine → ADP + proton + hydrogenphosphate + Undecaprenyl-diphospho-N-acetylmuramoyl-(N-acetylglucosamine)-L-alanyl-D-isoglutaminyl-L-lysyl-D-alanyl-D-alanine  (cytoplasm)
   Genes: Klebsiella_michiganensis_10_5242__.RAST.CDS.4463
   MetaNetX MNXR83020

12. phospho-N-acetylmuramoyl-pentapeptide-transferase (meso-2,6-diaminopimelate), EC 2.7.8.13
   Undecaprenyl phosphate + UDP-N-acetylmuramoyl-L-alanyl-D-glutamyl-meso-2,6-diaminopimeloyl-D-alanyl-D-alanine → Undecaprenyl-diphospho-N-acetylmuramoyl-L-alanyl-D-glutamyl-meso-2,6-diaminopimeloyl-D-alanyl-D-alanine + UMP  (cytoplasm)
   Genes: Klebsiella_michiganensis_10_5242__.RAST.CDS.5271
   MetaNetX MNXR4101

13. UDP-N-acetylglucosamine-N-acetylmuramyl-(pentapeptide)pyrophosphoryl-undecaprenol N-acetylglucosamine transferase, EC 2.4.1.227
   UDP-N-acetyl-alpha-D-glucosamine(2-) + Undecaprenyl-diphospho-N-acetylmuramoyl-L-alanyl-D-glutamyl-meso-2,6-diaminopimeloyl-D-alanyl-D-alanine → proton + Undecaprenyl-diphospho-N-acetylmuramoyl-(N-acetylglucosamine)-L-ala-D-glu-meso-2,6-diaminopimeloyl-D-ala-D-ala + UDP  (cytoplasm)
   Genes: Klebsiella_michiganensis_10_5242__.RAST.CDS.5274
   MetaNetX MNXR55985

14. glutamine synthetase (uaagmda), EC 6.3.1.2
   ATP + Ammonium + Undecaprenyl-diphospho-N-acetylmuramoyl-(N-acetylglucosamine)-L-ala-D-glu-meso-2,6-diaminopimeloyl-D-ala-D-ala → ADP + proton + hydrogenphosphate + Undecaprenyl-diphospho-N-acetylmuramoyl-(N-acetylglucosamine)-L-alanyl-D-glutaminyl-meso-2,6-diaminopimeloyl-D-alanyl-D-alanine  (cytoplasm)
   Genes: Klebsiella_michiganensis_10_5242__.RAST.CDS.4463
   MetaNetX MNXR83021

15. Peptidoglycan subunit synthesis
   Peptidoglycan polymer (n-1 subunits) + proton + Undecaprenyl-diphospho-N-acetylmuramoyl-(N-acetylglucosamine)-L-ala-D-glu-meso-2,6-diaminopimeloyl-D-ala-D-ala → Peptidoglycan polymer (n subunits) + Carbon dioxide + Undecaprenyl diphosphate  (cytoplasm)
   Genes: Klebsiella_michiganensis_10_5242__.RAST.CDS.5351 or Klebsiella_michiganensis_10_5242__.RAST.CDS.4005
   MetaNetX MNXR67415

16. undecaprenyl-diphosphatase, EC 3.6.1.27
   Water + Undecaprenyl diphosphate → proton + hydrogenphosphate + Undecaprenyl phosphate  (cytoplasm)
   Genes: Klebsiella_michiganensis_10_5242__.RAST.CDS.3669
   MetaNetX MNXR55989

17. Teichoic acid D-alanine substituted export
   Peptidoglycan polymer (n-1 subunits) + Prenol-45n teichoic acid-alanine substituted ⇌ glycerol teichoic acid (n=45), linked, D-ala substituted + Undecaprenyl phosphate  (cytoplasm)
   Genes: unknown gene and Klebsiella_michiganensis_10_5242__.RAST.CDS.2559
   MetaNetX MNXR28654

18. Teichoic acid unsubstituted export
   Peptidoglycan polymer (n-1 subunits) + Prenol-45n teichoic acid ⇌ glycerol teichoic acid (n=45), linked, unsubstituted + Undecaprenyl phosphate  (cytoplasm)
   Genes: unknown gene and Klebsiella_michiganensis_10_5242__.RAST.CDS.2559
   MetaNetX MNXR28652

19. Stearoyl-glycerol-3-phosphate O-acyltransferase
   Glycerol 3-phosphate + Stearoyl-CoA (n-C18:0CoA) → 1-octadecanoyl-sn-glycerol 3-phosphate + Coenzyme A  (cytoplasm)
   Genes: Klebsiella_michiganensis_10_5242__.RAST.CDS.4749 or (Klebsiella_michiganensis_10_5242__.RAST.CDS.1136 and Klebsiella_michiganensis_10_5242__.RAST.CDS.3671)
   MetaNetX MNXR92341

20. Tetradecanoyl-CoA(myristoyl)-glycerol-3-phosphate O-acyltransferase
   Glycerol 3-phosphate + Tetradecanoyl-CoA (n-C14:0CoA) ⇌ 1-tetradecanoyl-sn-glycerol 3-phosphate + Coenzyme A  (cytoplasm)
   Genes: Klebsiella_michiganensis_10_5242__.RAST.CDS.4749 or (Klebsiella_michiganensis_10_5242__.RAST.CDS.1136 and Klebsiella_michiganensis_10_5242__.RAST.CDS.3671)
   MetaNetX MNXR28660

21. dTDP-4-amino-4,6-dideoxy-D-glucose transaminase, EC 2.6.1.59
   dTDP-4-dehydro-6-deoxy-alpha-D-glucose(2-) + L-glutamate → 2-Oxoglutarate + dTDP-4-amino-4,6-dideoxy-D-galactose  (cytoplasm)
   Genes: Klebsiella_michiganensis_10_5242__.RAST.CDS.4610
   MetaNetX MNXR76035

22. dTDP-4-amino-4,6-dideoxy-D-glucose acetyltransferase, EC 2.3.1.210
   Acetyl-CoA + dTDP-4-amino-4,6-dideoxy-D-galactose → Coenzyme A + dTDP-4-acetamido-4,6-dideoxy-D-galactose + proton  (cytoplasm)
   Genes: Klebsiella_michiganensis_10_5242__.RAST.CDS.4609
   MetaNetX MNXR94268

23. DTDP-4-Dehydrorhamnose 3, 5-Epimerase, EC 5.1.3.13
   dTDP-4-dehydro-6-deoxy-alpha-D-glucose(2-) → dTDP-4-dehydro-6-deoxy-L-mannose(2-)  (cytoplasm)
   MetaNetX MNXR74752

24. Myristoyl-lipoteichoic acid synthesis n=24 linked glucose substituted
   Myristoyllipoteichoic acid (n=24), linked, unsubstituted + 24 UDPglucose ⇌ 24 proton + Myristoyllipoteichoic acid (n=24), linked, glucose substituted + 24 UDP  (cytoplasm)
   Genes: Klebsiella_michiganensis_10_5242__.RAST.CDS.939
   MetaNetX MNXR80535

25. Palmitoyl-lipoteichoic acid synthesis n=24 linked glucose substituted
   Palmitoyllipoteichoic acid (n=24), linked, unsubstituted + 24 UDPglucose ⇌ 24 proton + Palmitoyllipoteichoic acid (n=24), linked, glucose substituted + 24 UDP  (cytoplasm)
   Genes: Klebsiella_michiganensis_10_5242__.RAST.CDS.939
   MetaNetX MNXR80534

26. Stearoyl-lipoteichoic acsd synthesis n=24 linked glucose substituted
   Stearoyllipoteichoic acid (n=24), linked, unsubstituted + 24 UDPglucose ⇌ 24 proton + Stearoyllipoteichoic acid (n=24), linked, glucose substituted + 24 UDP  (cytoplasm)
   Genes: Klebsiella_michiganensis_10_5242__.RAST.CDS.939
   MetaNetX MNXR80536

27. Anteisopentadecanoyl-lipoteichoic acid synthesis n=24 linked glucose substituted
   Anteisopentadecanoyllipoteichoic acid (n=24), linked, unsubstituted + 24 UDPglucose ⇌ Anteisopentadecanoyllipoteichoic acid (n=24), linked, glucose substituted + 24 proton + 24 UDP  (cytoplasm)
   Genes: Klebsiella_michiganensis_10_5242__.RAST.CDS.939
   MetaNetX MNXR80541

28. Anteisoheptadecanoyl-lipoteichoic acid synthesis n=24 linked glucose substituted
   Anteisoheptadecanoyllipoteichoic acid (n=24), linked, unsubstituted + 24 UDPglucose ⇌ Anteisoheptadecanoyllipoteichoic acid (n=24), linked, glucose substituted + 24 proton + 24 UDP  (cytoplasm)
   Genes: Klebsiella_michiganensis_10_5242__.RAST.CDS.939
   MetaNetX MNXR80538

29. Isotetradecanoyl-lipoteichoic acid synthesis n=24 linked glucose substituted
   Isotetradecanoyllipoteichoic acid (n=24), linked, unsubstituted + 24 UDPglucose ⇌ 24 proton + Isotetradecanoyllipoteichoic acid (n=24), linked, glucose substituted + 24 UDP  (cytoplasm)
   Genes: Klebsiella_michiganensis_10_5242__.RAST.CDS.939
   MetaNetX MNXR80539

30. Isopentadecanoyl-lipoteichoic acid synthesis n=24 linked glucose substituted
   Isopentadecanoyllipoteichoic acid (n=24), linked, unsubstituted + 24 UDPglucose ⇌ 24 proton + Isopentadecanoyllipoteichoic acid (n=24), linked, glucose substituted + 24 UDP  (cytoplasm)
   Genes: Klebsiella_michiganensis_10_5242__.RAST.CDS.939
   MetaNetX MNXR80540

31. Isohexadecanoyl-lipoteichoic acid synthesis n=24 linked glucose substituted
   Isohexadecanoyllipoteichoic acid (n=24), linked, unsubstituted + 24 UDPglucose ⇌ 24 proton + Isohexadecanoyllipoteichoic acid (n=24), linked, glucose substituted + 24 UDP  (cytoplasm)
   Genes: Klebsiella_michiganensis_10_5242__.RAST.CDS.939
   MetaNetX MNXR80542

32. Isoheptadecanoyl-lipoteichoic acid synthesis n=24 linked glucose substituted
   Isoheptadecanoyllipoteichoic acid (n=24), linked, unsubstituted + 24 UDPglucose ⇌ 24 proton + Isoheptadecanoyllipoteichoic acid (n=24), linked, glucose substituted + 24 UDP  (cytoplasm)
   Genes: Klebsiella_michiganensis_10_5242__.RAST.CDS.939
   MetaNetX MNXR80537

33. myristoyl-lipoteichoic acid synthesis (n=24), linked, N-acetylglucosamine substituted, EC 2.7.8.-
   Myristoyllipoteichoic acid (n=24), linked, unsubstituted + 24 UDP-N-acetyl-alpha-D-glucosamine(2-) ⇌ 24 proton + Myristoyllipoteichoic acid (n=24), linked, N-acetyl-D-glucosamine + 24 UDP  (cytoplasm)
   Genes: Klebsiella_michiganensis_10_5242__.RAST.CDS.4603
   MetaNetX MNXR67455

34. palmitoyl-lipoteichoic acid synthesis (n=24), linked, N-acetylglucosamine substituted, EC 2.7.8.-
   Palmitoyllipoteichoic acid (n=24), linked, unsubstituted + 24 UDP-N-acetyl-alpha-D-glucosamine(2-) ⇌ 24 proton + Palmitoyllipoteichoic acid (n=24), linked, N-acetyl-D-glucosamine + 24 UDP  (cytoplasm)
   Genes: Klebsiella_michiganensis_10_5242__.RAST.CDS.4603
   MetaNetX MNXR67454

35. stearoyl-lipoteichoic acid synthesis (n=24), linked, N-acetylglucosamine substituted, EC 2.7.8.-
   Stearoyllipoteichoic acid (n=24), linked, unsubstituted + 24 UDP-N-acetyl-alpha-D-glucosamine(2-) ⇌ 24 proton + Stearoyllipoteichoic acid (n=24), linked, N-acetyl-D-glucosamine + 24 UDP  (cytoplasm)
   Genes: Klebsiella_michiganensis_10_5242__.RAST.CDS.4603
   MetaNetX MNXR67456

36. anteisopentadecanoyl-lipoteichoic acid synthesis (n=24), linked, N-acetylglucosamine substituted, EC 2.7.8.-
   Anteisopentadecanoyllipoteichoic acid (n=24), linked, unsubstituted + 24 UDP-N-acetyl-alpha-D-glucosamine(2-) ⇌ Anteisopentadecanoyllipoteichoic acid (n=24), linked, N-acetyl-D-glucosamine + 24 proton + 24 UDP  (cytoplasm)
   Genes: Klebsiella_michiganensis_10_5242__.RAST.CDS.4603
   MetaNetX MNXR67461

37. anteisoheptadecanoyl-lipoteichoic acid synthesis (n=24), linked, N-acetylglucosamine substituted, EC 2.7.8.-
   Anteisoheptadecanoyllipoteichoic acid (n=24), linked, unsubstituted + 24 UDP-N-acetyl-alpha-D-glucosamine(2-) ⇌ Anteisoheptadecanoyllipoteichoic acid (n=24), linked, N-acetyl-D-glucosamine + 24 proton + 24 UDP  (cytoplasm)
   Genes: Klebsiella_michiganensis_10_5242__.RAST.CDS.4603
   MetaNetX MNXR67458

38. isotetradecanoyl-lipoteichoic acid synthesis (n=24), linked, N-acetylglucosamine substituted, EC 2.7.8.-
   Isotetradecanoyllipoteichoic acid (n=24), linked, unsubstituted + 24 UDP-N-acetyl-alpha-D-glucosamine(2-) ⇌ 24 proton + Isotetradecanoyllipoteichoic acid (n=24), linked, N-acetyl-D-glucosamine + 24 UDP  (cytoplasm)
   Genes: Klebsiella_michiganensis_10_5242__.RAST.CDS.4603
   MetaNetX MNXR67459

39. isopentadecanoyl-lipoteichoic acid synthesis (n=24), linked, N-acetylglucosamine substituted, EC 2.7.8.-
   Isopentadecanoyllipoteichoic acid (n=24), linked, unsubstituted + 24 UDP-N-acetyl-alpha-D-glucosamine(2-) ⇌ 24 proton + Isopentadecanoyllipoteichoic acid (n=24), linked, N-acetyl-D-glucosamine + 24 UDP  (cytoplasm)
   Genes: Klebsiella_michiganensis_10_5242__.RAST.CDS.4603
   MetaNetX MNXR67460

40. isohexadecanoyl-lipoteichoic acid synthesis (n=24), linked, N-acetylglucosamine substituted, EC 2.7.8.-
   Isohexadecanoyllipoteichoic acid (n=24), linked, unsubstituted + 24 UDP-N-acetyl-alpha-D-glucosamine(2-) ⇌ 24 proton + Isohexadecanoyllipoteichoic acid (n=24), linked, N-acetyl-D-glucosamine + 24 UDP  (cytoplasm)
   Genes: Klebsiella_michiganensis_10_5242__.RAST.CDS.4603
   MetaNetX MNXR67462

41. isoheptadecanoyl-lipoteichoic acid synthesis (n=24), linked, N-acetylglucosamine substituted, EC 2.7.8.-
   Isoheptadecanoyllipoteichoic acid (n=24), linked, unsubstituted + 24 UDP-N-acetyl-alpha-D-glucosamine(2-) ⇌ 24 proton + Isoheptadecanoyllipoteichoic acid (n=24), linked, N-acetyl-D-glucosamine + 24 UDP  (cytoplasm)
   Genes: Klebsiella_michiganensis_10_5242__.RAST.CDS.4603
   MetaNetX MNXR67457

42. UDP-N-acetylenolpyruvoylglucosamine reductase, EC 1.1.1.158
   proton + Nicotinamide adenine dinucleotide phosphate - reduced + UDP-N-acetyl-3-O-(1-carboxyvinyl)-D-glucosamine → Nicotinamide adenine dinucleotide phosphate + UDP-N-acetylmuramate  (cytoplasm)
   Genes: Klebsiella_michiganensis_10_5242__.RAST.CDS.4665
   MetaNetX MNXR55988

43. UDP-N-acetylmuramoyl-L-alanine synthetase, EC 6.3.2.8
   L-alanine + ATP + UDP-N-acetylmuramate → ADP + proton + hydrogenphosphate + UDP-N-acetylmuramoyl-L-alanine  (cytoplasm)
   Genes: Klebsiella_michiganensis_10_5242__.RAST.CDS.5275
   MetaNetX MNXR55986

44. UDP-N-acetylmuramoyl-L-alanyl-D-glutamate synthetase, EC 6.3.2.9
   ATP + D-Glutamate + UDP-N-acetylmuramoyl-L-alanine → ADP + proton + hydrogenphosphate + UDP-N-acetylmuramoyl-L-alanyl-D-glutamate  (cytoplasm)
   Genes: Klebsiella_michiganensis_10_5242__.RAST.CDS.5272
   MetaNetX MNXR5205

45. UDP-N-acetylmuramoyl-L-alanyl-D-glutamyl-meso-2,6-diaminopimelate synthetase, EC 6.3.2.13
   meso-2,6-Diaminoheptanedioate + ATP + UDP-N-acetylmuramoyl-L-alanyl-D-glutamate → ADP + proton + hydrogenphosphate + UDP-N-acetylmuramoyl-L-alanyl-D-gamma-glutamyl-meso-2,6-diaminopimelate  (cytoplasm)
   Genes: Klebsiella_michiganensis_10_5242__.RAST.CDS.5269
   MetaNetX MNXR5186

46. UDP-N-acetylmuramoyl-L-alanyl-D-glutamyl-meso-2,6-diaminopimeloyl-D-alanyl-D-alanine synthetase, EC 6.3.2.15
   D-Alanyl-D-alanine + ATP + UDP-N-acetylmuramoyl-L-alanyl-D-gamma-glutamyl-meso-2,6-diaminopimelate → ADP + proton + hydrogenphosphate + UDP-N-acetylmuramoyl-L-alanyl-D-glutamyl-meso-2,6-diaminopimeloyl-D-alanyl-D-alanine  (cytoplasm)
   MetaNetX MNXR5251

47. Undecaprenyl diphosphate synthase, EC 2.5.1.31
   Farnesyl diphosphate + 8 Isopentenyl diphosphate → 8 Diphosphate + Undecaprenyl diphosphate  (cytoplasm)
   Genes: Klebsiella_michiganensis_10_5242__.RAST.CDS.5375
   MetaNetX MNXR55990